Organism: Beta vulgaris
Source: MapMan bin assignment (PLAZA 5.0)

Genes assigned to this bin (1):
- EL10Ac6g14036

MapMan bin: Protein biosynthesis > ribosome biogenesis > small ribosomal subunit (SSU) > SSU processome > pre-40S ribosomal subunit nuclear assembly > UtpB module > assembly factor (UTP21)
Identifier: 17.1.3.2.1.3.2
Parent bin: Protein biosynthesis > ribosome biogenesis > small ribosomal subunit (SSU) > SSU processome > pre-40S ribosomal subunit nuclear assembly > UtpB module
